EMBL GEMs Actinoplanes regularis DSM 43151: Alanine and Aspartate Metabolism
Organism: Actinoplanes regularis DSM 43151
6 reactions and 13 genes.
The model file names no subsystems; reactions are grouped by the subsystem or pathway that their identifiers have in BiGG, VMH, KEGG or MetaCyc, so a group may be only a fragment of its pathway.

1. Alanine racemase (ALAR), EC 5.1.1.1
   L-Alanine ⇌ D-Alanine  (cytosol)
   Genes: WP_089293191.1

2. L-alanine transaminase (ALATA_L), EC 2.6.1.2
   2-Oxoglutarate + L-Alanine ⇌ L-Glutamate + Pyruvate  (cytosol)
   Genes: WP_089296378.1 or WP_089299292.1

3. Aspartate transaminase (ASPTA), EC 2.6.1.1
   2-Oxoglutarate + L-Aspartate ⇌ L-Glutamate + Oxaloacetate  (cytosol)
   Genes: WP_089292271.1 or WP_089293975.1 or WP_089295164.1 or WP_089295610.1 or WP_089296378.1

4. L-asparaginase (ASNN), EC 3.5.1.38
   L-Asparagine + H2O → L-Aspartate + Ammonium  (cytosol)
   Genes: WP_089293985.1

5. Asparagine synthase (glutamine-hydrolysing) (ASNS1), EC 6.3.5.4
   L-Aspartate + ATP + L-Glutamine + H2O → AMP + L-Asparagine + L-Glutamate + H+ + Diphosphate  (cytosol)
   Genes: WP_089290894.1 or WP_089292737.1 or WP_089293429.1 or WP_089295575.1

6. L-aspartate oxidase (ASPO1), EC 1.4.3.2
   L-Aspartate + H2O + O2 → Hydrogen peroxide + Ammonium + Oxaloacetate  (cytosol)
   Genes: WP_089294972.1